Organism: Microlunatus elymi. Proteins placed by automatic annotation (unreviewed entries).

Member: aconitate hydratase (EC 4.2.1.3). Genes: FOE78_12390 (A0A516Q057)
  citrate = D-threo-isocitrate [RHEA:10336]
Member: 3-isopropylmalate dehydratase (EC 4.2.1.33). Genes: leuC (FOE78_16075, A0A516Q1C8)
  (2R,3S)-3-isopropylmalate = (2S)-2-isopropylmalate [RHEA:32287]

Pathway: propanoate degradation (organic acid metabolism) in Microlunatus elymi.
